Glycolysis in Candidatus Accumulibacter adjunctus

Class: Carbohydrate degradation. Proteins placed by automatic annotation (unreviewed entries).

Sub-pathway: D-glyceraldehyde 3-phosphate and glycerone phosphate from D-glucose
Step 2 of 4: glucose-6-phosphate isomerase (EC 5.3.1.9). Genes: pgi (AW08_03345, A0A011NKY8)
  alpha-D-glucose 6-phosphate = beta-D-fructose 6-phosphate [RHEA:11816]
Step 3 of 4: diphosphate--fructose-6-phosphate 1-phosphotransferase (EC 2.7.1.90). Genes: pfkA (AW08_00882, A0A011NVD7)
  beta-D-fructose 6-phosphate + diphosphate = beta-D-fructose 1,6-bisphosphate + phosphate + H(+) [RHEA:13613]
Step 4 of 4: fructose-bisphosphate aldolase (EC 4.1.2.13). Genes: fbaA (AW08_00883, A0A011N138), fda (AW08_03099, A0A011PH48)
  beta-D-fructose 1,6-bisphosphate = D-glyceraldehyde 3-phosphate + dihydroxyacetone phosphate [RHEA:14729]

Sub-pathway: D-glyceraldehyde 3-phosphate from glycerone phosphate
Step 1 of 1: triose-phosphate isomerase (EC 5.3.1.1). Genes: pgk/tpi_2 (AW08_00550, A0A011NXH4)
  D-glyceraldehyde 3-phosphate = dihydroxyacetone phosphate [RHEA:18585]

Sub-pathway: pyruvate from D-glyceraldehyde 3-phosphate
Step 2 of 5: phosphoglycerate kinase (EC 2.7.2.3). Genes: pgk (AW08_00549, A0A011PSJ3)
  (2R)-3-phosphoglycerate + ATP = (2R)-3-phospho-glyceroyl phosphate + ADP [RHEA:14801]
Step 3 of 5: phosphoglycerate mutase (2,3-diphosphoglycerate-dependent) (EC 5.4.2.11); phosphoglycerate mutase (2,3-diphosphoglycerate-independent) (EC 5.4.2.12). Genes: gpmI (AW08_00551, A0A011N371)
  (2R)-2-phosphoglycerate = (2R)-3-phosphoglycerate [RHEA:15901]
Step 4 of 5: phosphopyruvate hydratase (EC 4.2.1.11). Genes: eno (AW08_01913, A0A011NSZ7)
  (2R)-2-phosphoglycerate = phosphoenolpyruvate + H2O [RHEA:10164]
Step 5 of 5: pyruvate kinase (EC 2.7.1.40). Genes: pyk (AW08_01727, A0A011MYX0), pykA (AW08_03100, A0A011NMD2)
  pyruvate + ATP = phosphoenolpyruvate + ADP + H(+) [RHEA:18157]
